MapMan bin: Vesicle trafficking > post-Golgi trafficking > clathrin coated vesicle (CCV) machinery > AP-1 trans-Golgi network cargo adaptor complex > large subunit beta (AP1/2B)
Species: Oryza alta
Database: MapMan bin assignment (PLAZA 5.0)
Identifier: 22.3.1.2.2
Parent bin: Vesicle trafficking > post-Golgi trafficking > clathrin coated vesicle (CCV) machinery > AP-1 trans-Golgi network cargo adaptor complex

Genes assigned to this bin (2):
- GWHGAZTO074240
- GWHGAZTO024068
